L-threonine biosynthesis in Gimesia panareensis

Class: Amino-acid biosynthesis. Proteins placed by automatic annotation (unreviewed entries).

Sub-pathway: L-threonine from L-aspartate
Step 1 of 5: aspartate kinase (EC 2.7.2.4). Genes: lysC (Enr10x_24210, A0A517Q637), yclM (Enr10x_30890, A0A517Q801)
  L-aspartate + ATP = 4-phospho-L-aspartate + ADP [RHEA:23776]
Step 2 of 5: aspartate-semialdehyde dehydrogenase (EC 1.2.1.11). Genes: asd (Enr10x_26060, A0A517Q6M6)
  L-aspartate 4-semialdehyde + phosphate + NADP(+) = 4-phospho-L-aspartate + NADPH + H(+) [RHEA:24284]
Step 3 of 5: homoserine dehydrogenase (EC 1.1.1.3). Genes: hom (Enr10x_04780, A0A517Q0M7)
  L-homoserine + NADP(+) = L-aspartate 4-semialdehyde + NADPH + H(+) [RHEA:15761]
Step 5 of 5: threonine synthase (EC 4.2.3.1). Genes: thrC_3 (Enr10x_57680, A0A517QFJ1)
  O-phospho-L-homoserine + H2O = L-threonine + phosphate [RHEA:10840]
